MapMan bin: Nutrient uptake > sulfur assimilation > sulfate assimilation
Species: Oryza sativa ssp. indica
Database: MapMan bin assignment (PLAZA 5.0)
Identifier: 25.2.1
Parent bin: Nutrient uptake > sulfur assimilation
Child terms with annotated genes: Nutrient uptake > sulfur assimilation > sulfate assimilation > ATP sulfurylase (APS) (2); Nutrient uptake > sulfur assimilation > sulfate assimilation > adenosine phosphosulfate kinase (APK) (3); Nutrient uptake > sulfur assimilation > sulfate assimilation > (phospho)adenosine phosphosulfate reductase (APR) (1); Nutrient uptake > sulfur assimilation > sulfate assimilation > Fd-dependent sulfite reductase (SIR) (1)

Nutrient uptake > sulfur assimilation > sulfate assimilation > ATP sulfurylase (APS) (2):
OsR498G0307030400.01, OsR498G0407449600.01

Nutrient uptake > sulfur assimilation > sulfate assimilation > adenosine phosphosulfate kinase (APK) (3):
- OsR498G0305414000.01
- OsR498G0714613100.01
- OsR498G1120588100.01

Nutrient uptake > sulfur assimilation > sulfate assimilation > (phospho)adenosine phosphosulfate reductase (APR) (1):
OsR498G0714402400.01

Nutrient uptake > sulfur assimilation > sulfate assimilation > Fd-dependent sulfite reductase (SIR) (1):
OsR498G0511123400.01
